Organism: Saccharum spontaneum
Source: MapMan bin assignment (PLAZA 5.0)

Genes assigned to this bin (5):
Sspon.07G0006570-2C, Sspon.07G0006570-1A, Sspon.07G0006570-1T, Sspon.07G0006570-3D, Sspon.06G0022520-1B

MapMan bin: Nucleotide metabolism > pyrimidines > salvage pathway > uracil phosphoribosyltransferase (UPP)
Identifier: 6.2.2.2
Parent bin: Nucleotide metabolism > pyrimidines > salvage pathway
